Organism: Sphingomonas paeninsulae. Proteins placed by automatic annotation (unreviewed entries).

Sub-pathway: heme O from protoheme
Step 1 of 1: heme o synthase (EC 2.5.1.141). Genes: ctaB (D3Y57_11470, A0A494THP5)
  heme b + (2E,6E)-farnesyl diphosphate + H2O = Fe(II)-heme o + diphosphate [RHEA:28070]

Pathway: heme O biosynthesis (porphyrin-containing compound metabolism) in Sphingomonas paeninsulae.
